Organism: Saccharum spontaneum
Source: MapMan bin assignment (PLAZA 5.0)

Genes assigned to this bin (1):
- Sspon.02G0009000-1A

MapMan bin: Chromatin organisation > nucleosome remodeling > ISWI chromatin remodeling complexes > ISWI-CDM complex > component MSI3
Identifier: 12.4.2.2.2
Parent bin: Chromatin organisation > nucleosome remodeling > ISWI chromatin remodeling complexes > ISWI-CDM complex
